L-histidine degradation into L-glutamate in Paucilactobacillus suebicus DSM 5007 = KCTC 3549

Class: Amino-acid degradation. Proteins placed by automatic annotation (unreviewed entries).

Other members. Genes: FD16_GL001229 (A0A0R1W3Z4)
